Organism: Pseudomonas cremoricolorata. Proteins placed by automatic annotation (unreviewed entries).

Sub-pathway: agmatine from L-arginine
Step 1 of 1: arginine decarboxylase (EC 4.1.1.19). Genes: speA (LK03_08600, A0A089WQ97)
  L-arginine + H(+) = agmatine + CO2 [RHEA:17641]

Pathway: agmatine biosynthesis (amine and polyamine biosynthesis) in Pseudomonas cremoricolorata.
